Organism: Homo sapiens
Evidence: text mining, prediction, high-throughput screens or automatic expansion of pathway diagrams; not curated as such by hand

Text-mined or predicted regulation:
Transcription factors without a cited paper, each regulates transcription of [this gene product]: CEBPA, CTCF, EGR1, ETS1, FOS, HNF4A, MITF, TFAP2C [PAZAR, DoRothEA confidence D]; CEBPZ [ReMap, DoRothEA confidence D]; IRF3 [ARACNe-GTEx, ReMap, DoRothEA confidence C]

Target: LMBR1L
Identifier: Q6UX01
Protein name: Protein LMBR1L